Phytohormone action > cytokinin > perception and signal transduction > signalling pathway activator (CKI1)
Saccharum spontaneum, MapMan bin assignment (PLAZA 5.0)

Identifier: 11.4.2.3
Parent bin: Phytohormone action > cytokinin > perception and signal transduction

Genes assigned to this bin (1):
- Sspon.08G0012000-2B
